Organism: Nyctereutes procyonoides. Proteins placed by automatic annotation (unreviewed entries).

Sub-pathway: L-serine from 3-phospho-D-glycerate
Step 1 of 3: phosphoglycerate dehydrogenase (EC 1.1.1.95). Genes: NYPRO_LOCUS25826 (A0A811ZVT2), NYPRO_LOCUS25819 (A0A811ZWM7)
  (2R)-3-phosphoglycerate + NAD(+) = 3-phosphooxypyruvate + NADH + H(+) [RHEA:12641]
Step 2 of 3: phosphoserine transaminase (EC 2.6.1.52). Genes: NYPRO_LOCUS24620 (A0A811ZTK3)
  O-phospho-L-serine + 2-oxoglutarate = 3-phosphooxypyruvate + L-glutamate [RHEA:14329]
Step 3 of 3: phosphoserine phosphatase (EC 3.1.3.3). Genes: NYPRO_LOCUS16893 (A0A811Z602)
  O-phospho-D-serine + H2O = D-serine + phosphate [RHEA:24873]
  O-phospho-L-serine + H2O = L-serine + phosphate [RHEA:21208]

Pathway: L-serine biosynthesis (amino-acid biosynthesis) in Nyctereutes procyonoides.
